Nucleotide Salvage Pathway in Alkalitalea saponilacus SC BZ SP2
Subsystem of EMBL GEMs Alkalitalea saponilacus SC BZ SP2, a genome-scale metabolic model of Alkalitalea saponilacus SC BZ SP2. It holds 89 reactions and 42 genes.
The model file names no subsystems; reactions are grouped by the subsystem or pathway that their identifiers have in BiGG, VMH, KEGG or MetaCyc, so a group may be only a fragment of its pathway.

1. Adenylate kinase, EC 2.7.4.3
   AMP + ATP <-> 2 ADP  (cytosol)
   Genes: WP_079556000.1

2. Adentylate kinase (GTP), EC 2.7.4.4
   AMP + GTP <-> ADP + GDP  (cytosol)
   Genes: WP_079556000.1 or WP_079558640.1

3. Adenylate cyclase, EC 4.6.1.1
   ATP -> CAMP + Diphosphate  (cytosol)
   Genes: WP_079557708.1 or WP_088328865.1

4. 3',5'-cyclic-nucleotide phosphodiesterase, EC 3.1.4.53
   CAMP + H2O -> AMP + H+  (cytosol)
   Genes: WP_079557055.1

5. AMP nucleosidase, EC 3.2.2.4
   AMP + H2O -> Adenine + Alpha-D-Ribose 5-phosphate  (cytosol)
   Genes: WP_079557718.1

6. Adenine deaminase, EC 3.5.4.2
   Adenine + H+ + H2O -> Hypoxanthine + Ammonium  (cytosol)
   Genes: WP_079557028.1

7. Hypoxanthine phosphoribosyltransferase (Hypoxanthine), EC 2.4.2.8
   Hypoxanthine + 5-Phospho-alpha-D-ribose 1-diphosphate -> IMP + Diphosphate  (cytosol)
   Genes: WP_079556001.1

8. 5'-nucleotidase (IMP), EC 3.1.3.5
   H2O + IMP -> Inosine + Phosphate  (cytosol)
   Genes: WP_079557192.1 or WP_079557561.1

9. Purine-nucleoside phosphorylase (Inosine), EC 2.4.2.15
   Inosine + Phosphate <-> Hypoxanthine + Alpha-D-Ribose 1-phosphate  (cytosol)
   Genes: WP_079558242.1 or WP_079558390.1

10. Purine-nucleoside phosphorylase (Deoxyinosine), EC 2.4.2.4
   Deoxyinosine + Phosphate <-> 2-Deoxy-D-ribose 1-phosphate + Hypoxanthine  (cytosol)
   Genes: WP_079558242.1 or WP_079558390.1

11. Deoxyuridine phosphorylase, EC 2.4.2.4
   Deoxyuridine + Phosphate <-> 2-Deoxy-D-ribose 1-phosphate + Uracil  (cytosol)
   Genes: WP_079558242.1 or WP_079558390.1

12. Purine-nucleoside phosphorylase (Deoxyadenosine), EC 2.4.2.1
   Deoxyadenosine + Phosphate <-> 2-Deoxy-D-ribose 1-phosphate + Adenine  (cytosol)
   Genes: WP_079558242.1 or WP_079558390.1

13. Purine-nucleoside phosphorylase (Deoxyguanosine), EC 2.4.2.4
   Deoxyguanosine + Phosphate <-> 2-Deoxy-D-ribose 1-phosphate + Guanine  (cytosol)
   Genes: WP_079558242.1 or WP_079558390.1

14. Thymidine phosphorylase, EC 2.4.2.4
   Phosphate + Thymidine <-> 2-Deoxy-D-ribose 1-phosphate + Thymine  (cytosol)

15. Guanine deaminase, EC 3.5.4.3
   Guanine + H+ + H2O -> Ammonium + Xanthine  (cytosol)
   Genes: WP_079558710.1

16. Purine-nucleoside phosphorylase (Xanthosine), EC 2.4.2.1
   Phosphate + Xanthosine <-> Alpha-D-Ribose 1-phosphate + Xanthine  (cytosol)
   Genes: WP_079558242.1 or WP_079558390.1

17. Purine-nucleoside phosphorylase (Adenosine), EC 2.4.2.1
   Adenosine + Phosphate <-> Adenine + Alpha-D-Ribose 1-phosphate  (cytosol)
   Genes: WP_079558242.1 or WP_079558390.1

18. Purine-nucleoside phosphorylase (Guanosine), EC 2.4.2.15
   Guanosine + Phosphate <-> Guanine + Alpha-D-Ribose 1-phosphate  (cytosol)
   Genes: WP_079558242.1 or WP_079558390.1

19. Guanine phosphoribosyltransferase, EC 2.4.2.8
   Guanine + 5-Phospho-alpha-D-ribose 1-diphosphate -> GMP + Diphosphate  (cytosol)
   Genes: WP_079556001.1

20. Guanylate kinase (GMP:ATP), EC 2.7.4.8
   ATP + GMP <-> ADP + GDP  (cytosol)
   Genes: WP_079558640.1

21. 5'-nucleotidase (GMP), EC 3.1.3.5
   GMP + H2O -> Guanosine + Phosphate  (cytosol)
   Genes: WP_079557192.1 or WP_079557561.1

22. Uracil phosphoribosyltransferase, EC 2.4.2.9
   5-Phospho-alpha-D-ribose 1-diphosphate + Uracil -> Diphosphate + UMP  (cytosol)
   Genes: WP_079558246.1

23. 5'-nucleotidase (UMP), EC 3.1.3.5
   H2O + UMP -> Phosphate + Uridine  (cytosol)
   Genes: WP_079557192.1 or WP_079557561.1 or WP_079557993.1

24. Uridine kinase  ATPUridine, EC 2.7.1.48
   ATP + Uridine -> ADP + H+ + UMP  (cytosol)
   Genes: WP_079556166.1 or WP_079558129.1

25. UMP kinase, EC 2.7.4.4
   ATP + UMP <-> ADP + UDP  (cytosol)
   Genes: WP_079556021.1 or WP_079558717.1

26. Uridine kinase (GTP:Uridine), EC 2.7.1.48
   GTP + Uridine -> GDP + H+ + UMP  (cytosol)
   Genes: WP_079556166.1 or WP_079558129.1

27. Ap4A synthetase, EC 2.7.7
   2 ATP + H+ -> P1,P4-Bis(5'-adenosyl) tetraphosphate + Diphosphate  (cytosol)
   Genes: WP_079555848.1

28. Ap4A hydrolase, EC 3.6.1.41
   P1,P4-Bis(5'-adenosyl) tetraphosphate + H2O -> 2 ADP + 2 H+  (cytosol)
   Genes: WP_079556917.1

29. ATP amine hydrolysis (spontaneous), EC 3.5.4.18
   ATP + H+ + H2O -> ITP + Ammonium  (cytosol)
   Genes: none (spontaneous)

30. Adentylate kinase (ITP)
   AMP + ITP <-> ADP + IDP  (cytosol)
   Genes: WP_079556000.1

31. Nucleoside-triphosphatase (ITP), EC 3.6.1.5
   H2O + ITP -> H+ + IDP + Phosphate  (cytosol)
   Genes: WP_079558260.1

32. Nucleoside triphosphate pyrophosphorylase (itp), EC 3.6.1.8
   H2O + ITP -> H+ + IMP + Diphosphate  (cytosol)
   Genes: WP_079556892.1 or WP_079557082.1

33. Cytosine deaminase, EC 3.5.4.1
   Cytosine + H+ + H2O -> Ammonium + Uracil  (cytosol)
   Genes: WP_079558342.1

34. Cytidylate kinase (CMP), EC 2.7.4.25
   ATP + CMP <-> ADP + CDP  (cytosol)
   Genes: WP_079556021.1

35. Nucleoside-diphosphate kinase (ATP:CDP), EC 2.7.4.6
   ATP + CDP <-> ADP + CTP  (cytosol)
   Genes: WP_079556789.1

36. Nucleoside-triphosphatase (CTP), EC 3.6.1.5
   CTP + H2O -> CDP + H+ + Phosphate  (cytosol)
   Genes: WP_079558260.1

37. Ribonucleoside-diphosphate reductase (CDP), EC 1.17.4.1
   CDP + Reduced thioredoxin -> DCDP + H2O + Oxidized thioredoxin  (cytosol)
   Genes: WP_079557466.1 or WP_079558857.1

38. Cytidylate kinase (dCMP), EC 2.7.4.25
   ATP + DCMP <-> ADP + DCDP  (cytosol)
   Genes: WP_079556021.1

39. Nucleoside-diphosphate kinase (ATP:dCDP), EC 2.7.4.6
   ATP + DCDP <-> ADP + DCTP  (cytosol)
   Genes: WP_079556789.1

40. DCTP deaminase, EC 3.5.4.13
   DCTP + H+ + H2O -> DUTP + Ammonium  (cytosol)
   Genes: WP_079557004.1

41. DUTP diphosphatase, EC 3.6.1.23
   DUTP + H2O -> DUMP + H+ + Diphosphate  (cytosol)
   Genes: WP_079556892.1 or WP_079557035.1

42. 5'-nucleotidase (dUMP), EC 3.1.3.89
   DUMP + H2O -> Deoxyuridine + Phosphate  (cytosol)
   Genes: WP_079557192.1 or WP_079557561.1 or WP_079557993.1

43. Deoxyuridine kinase (ATP:Deoxyuridine), EC 2.7.1.21
   ATP + Deoxyuridine -> ADP + DUMP + H+  (cytosol)
   Genes: WP_079557989.1

44. Thymidylate synthase, EC 2.1.1.45
   DUMP + 5,10-Methylenetetrahydrofolate -> 7,8-Dihydrofolate + DTMP  (cytosol)
   Genes: WP_079555844.1

45. DTMP kinase, EC 2.7.4.9
   ATP + DTMP <-> ADP + DTDP  (cytosol)

46. Nucleoside-diphosphate kinase (ATP:dTDP), EC 2.7.4.6
   ATP + DTDP <-> ADP + DTTP  (cytosol)
   Genes: WP_079556789.1

47. Nucleoside triphosphate pyrophosphorylase (dttp), EC 3.6.1.19
   DTTP + H2O -> DTMP + H+ + Diphosphate  (cytosol)
   Genes: WP_079556892.1

48. 5'-nucleotidase (dTMP), EC 3.1.3.89
   DTMP + H2O -> Phosphate + Thymidine  (cytosol)
   Genes: WP_079557192.1 or WP_079557561.1 or WP_079557993.1

49. Thymidine kinase (ATP:thymidine), EC 2.7.1.21
   ATP + Thymidine -> ADP + DTMP + H+  (cytosol)
   Genes: WP_079557989.1

50. Uridylate kinase (dUMP), EC 2.7.4.9
   ATP + DUMP <-> ADP + DUDP  (cytosol)
   Genes: WP_079556021.1 or WP_079558717.1

51. Nucleoside-diphosphate kinase (ATP:dUDP), EC 2.7.4.6
   ATP + DUDP <-> ADP + DUTP  (cytosol)
   Genes: WP_079556789.1

52. Nucleoside triphosphate pyrophosphorylase (dctp), EC 3.6.1.65
   DCTP + H2O -> DCMP + H+ + Diphosphate  (cytosol)
   Genes: WP_079556892.1

53. 5'-nucleotidase (dCMP), EC 3.1.3.89
   DCMP + H2O -> Deoxycytidine + Phosphate  (cytosol)
   Genes: WP_079557192.1 or WP_079557561.1

54. Deoxycytidine deaminase, EC 3.5.4.5
   Deoxycytidine + H+ + H2O -> Deoxyuridine + Ammonium  (cytosol)
   Genes: WP_079558034.1

55. Nucleoside triphosphate pyrophosphorylase (ctp), EC 3.6.1.8
   CTP + H2O -> CMP + H+ + Diphosphate  (cytosol)
   Genes: WP_079556892.1

56. Diguanylate cyclase
   2 GTP -> 2 Diphosphate + Cyclic diguanosine monophosphate  (cytosol)
   Genes: WP_079556128.1 or WP_079556407.1 or WP_079556513.1 or WP_079557313.1 or WP_079558253.1

57. GTP amine hydrolysis (spontaneous)
   GTP + H+ + H2O -> Ammonium + XTP  (cytosol)
   Genes: none (spontaneous)

58. Nucleoside triphosphate pyrophosphorylase (xtp), EC 3.6.1.66
   H2O + XTP -> H+ + Diphosphate + Xanthosine 5'-phosphate  (cytosol)
   Genes: WP_079557082.1

59. 5'-nucleotidase (XMP), EC 3.1.3.5
   H2O + Xanthosine 5'-phosphate -> Phosphate + Xanthosine  (cytosol)
   Genes: WP_079557192.1 or WP_079557561.1

60. Linear diguanylate phosphodiesterase
   H2O + 5-Phosphoguanylyl(3->5)guanosine -> 2 GMP + H+  (cytosol)

61. Nucleoside-diphosphate kinase (ATP:GDP), EC 2.7.4.6
   ATP + GDP <-> ADP + GTP  (cytosol)
   Genes: WP_079556789.1

62. Nucleoside-diphosphate kinase (ATP:UDP), EC 2.7.4.6
   ATP + UDP <-> ADP + UTP  (cytosol)
   Genes: WP_079556789.1

63. Nucleoside triphosphate pyrophosphorylase (utp), EC 3.6.1.8
   H2O + UTP -> H+ + Diphosphate + UMP  (cytosol)
   Genes: WP_079556892.1

64. Nicotinate-nucleotide adenylyltransferase, EC 2.7.7.18
   ATP + H+ + Nicotinate D-ribonucleotide <-> Deamino-NAD+ + Diphosphate  (cytosol)
   Genes: WP_079558639.1

65. 5'-nucleotidase (CMP), EC 3.1.3.91
   CMP + H2O -> Cytidine + Phosphate  (cytosol)
   Genes: WP_079557192.1 or WP_079557561.1

66. Cytidine deaminase, EC 3.5.4.5
   Cytidine + H+ + H2O -> Ammonium + Uridine  (cytosol)
   Genes: WP_079558034.1

67. ATP:cytidine 5'-phosphotransferase, EC 2.7.1.48
   ATP + Cytidine -> ADP + CMP + H+  (cytosol)
   Genes: WP_079556166.1

68. Cytidine kinase (GTP), EC 2.7.1.48
   Cytidine + GTP -> CMP + GDP + H+  (cytosol)
   Genes: WP_079556166.1 or WP_079558129.1

69. 5'-nucleotidase (AMP), EC 3.1.3.5
   AMP + H2O -> Adenosine + Phosphate  (cytosol)
   Genes: WP_079557192.1 or WP_079557561.1

70. Adenosine kinase, EC 2.7.1.74
   Adenosine + ATP -> ADP + AMP + H+  (cytosol)
   Genes: WP_079556000.1 or WP_079556968.1

71. Nucleoside-triphosphatase (GTP), EC 3.6.5.6
   GTP + H2O -> GDP + H+ + Phosphate  (cytosol)
   Genes: WP_079558260.1

72. Nucleoside triphosphate pyrophosphorylase (gtp), EC 3.6.1.8
   GTP + H2O -> GMP + H+ + Diphosphate  (cytosol)
   Genes: WP_079556892.1

73. Nucleoside triphosphate pyrophosphorylase (atp), EC 3.6.1.8
   ATP + H2O -> AMP + H+ + Diphosphate  (cytosol)
   Genes: WP_079556892.1

74. Ribonucleoside-diphosphate reductase (ADP), EC 1.17.4.1
   ADP + Reduced thioredoxin -> DADP + H2O + Oxidized thioredoxin  (cytosol)
   Genes: WP_079557466.1 or WP_079558857.1

75. Deoxyadenylate kinase, EC 2.7.4.3
   ATP + DAMP <-> ADP + DADP  (cytosol)
   Genes: WP_079556000.1 or WP_079558573.1

76. Nucleoside-diphosphate kinase (ATP:dADP), EC 2.7.4.6
   ATP + DADP <-> ADP + DATP  (cytosol)
   Genes: WP_079556789.1

77. DATP amine hydrolysis (spontaneous)
   DATP + H+ + H2O -> DITP + Ammonium  (cytosol)
   Genes: none (spontaneous)

78. Nucleoside triphosphate pyrophosphorylase (ditp), EC 3.6.1.66
   DITP + H2O -> DIMP + H+ + Diphosphate  (cytosol)
   Genes: WP_079556892.1 or WP_079557082.1

79. 5'-nucleotidase (dIMP)
   DIMP + H2O -> Deoxyinosine + Phosphate  (cytosol)

80. Nucleoside triphosphate pyrophosphorylase (datp), EC 3.6.1.19
   DATP + H2O -> DAMP + H+ + Diphosphate  (cytosol)
   Genes: WP_079556892.1

81. 5'-nucleotidase (dAMP), EC 3.1.3.89
   DAMP + H2O -> Deoxyadenosine + Phosphate  (cytosol)
   Genes: WP_079557192.1 or WP_079557561.1

82. Ribonucleoside-diphosphate reductase (GDP), EC 1.17.4.1
   GDP + Reduced thioredoxin -> DGDP + H2O + Oxidized thioredoxin  (cytosol)
   Genes: WP_079557466.1 or WP_079558857.1

83. Deoxyguanylate kinase (dGMP:ATP), EC 2.7.4.8
   ATP + DGMP <-> ADP + DGDP  (cytosol)
   Genes: WP_079558640.1

84. Nucleoside-diphosphate kinase (ATP:dGDP), EC 2.7.4.6
   ATP + DGDP <-> ADP + DGTP  (cytosol)
   Genes: WP_079556789.1

85. Nucleoside triphosphate pyrophosphorylase (dgtp), EC 3.6.1.19
   DGTP + H2O -> DGMP + H+ + Diphosphate  (cytosol)
   Genes: WP_079556892.1

86. 5'-nucleotidase (dGMP), EC 3.1.3.89
   DGMP + H2O -> Deoxyguanosine + Phosphate  (cytosol)
   Genes: WP_079557192.1 or WP_079557561.1

87. Nucleoside triphosphate tripolyhydrolase, EC 3.1.5.1
   DGTP + H2O -> Deoxyguanosine + Inorganic triphosphate  (cytosol)
   Genes: WP_079556938.1

88. Ribonucleoside-diphosphate reductase (UDP), EC 1.17.4.1
   Reduced thioredoxin + UDP -> DUDP + H2O + Oxidized thioredoxin  (cytosol)
   Genes: WP_079557466.1 or WP_079558857.1

89. Ribonucleoside-triphosphate reductase (ATP) (flavodoxin)
   ATP + Flavodoxin (reduced) - obsolete -> DATP + H2O + Flavodoxin (oxidized) - obsolete  (cytosol)